Phospholipid metabolism in Fischerella major NIES-592

Class: Lipid metabolism. Proteins placed by automatic annotation (unreviewed entries).

Member: acyl phosphate:glycerol-3-phosphate acyltransferase (EC 2.3.1.275). Genes: plsY (NIES592_10890, A0A1U7H116)
  an acyl phosphate + sn-glycerol 3-phosphate = a 1-acyl-sn-glycero-3-phosphate + phosphate [RHEA:34075]
Member: phosphate acyltransferase (EC 2.3.1.274). Genes: plsX (NIES592_14590, A0A1U7GY31)
  a fatty acyl-[ACP] + phosphate = an acyl phosphate + holo-[ACP] [RHEA:42292]
